Ligases: forming nitrogen-metal bonds (EC 6.6) in the metabolic network rhea_SOYBN of Glycine max (Soybean) (Glycine hispida)

- magnesium chelatase: ADP + 3 H(+) + Mg-protoporphyrin IX + phosphate <=> protoporphyrin IX + ATP + Mg(2+) + H2O [generic compartment 1]. Genes: CHLI. EC 6.6.1.1
